A KEGG organism pathway
Organism: Aliivibrio wodanis (Prokaryotes > Bacteria > other Gammaproteobacteria > Aliivibrio)
Derived from the reference map by orthology, which does not show that the pathway is active here.

[Reaction sequence 1]
(1) Phosphoenolpyruvate + CO2 => Oxaloacetate. Orthophosphate + Oxaloacetate <=> H2O + Phosphoenolpyruvate + CO2 (R00345, EC 4.1.1.31). Catalysed by phosphoenolpyruvate carboxylase: ppc (AWOD_I_0292).
(2) Oxaloacetate => (S)-Malate. (S)-Malate + NAD+ <=> Oxaloacetate + NADH + H+ (R00342, EC 1.1.1.37). Catalysed by malate dehydrogenase: mdh (AWOD_I_2402).

[Reaction sequence 2 (genes listed for only part of it)]
(1) CO2 + D-Ribulose 1,5-bisphosphate => 3-Phospho-D-glycerate. Reaction R00024. No gene is listed for this step.
(2) 3-Phospho-D-glycerate => 3-Phospho-D-glyceroyl phosphate. ATP + 3-Phospho-D-glycerate <=> ADP + 3-Phospho-D-glyceroyl phosphate (R01512, EC 2.7.2.3). Catalysed by phosphoglycerate kinase: pgk (AWOD_I_2242).
(3) 3-Phospho-D-glyceroyl phosphate => D-Glyceraldehyde 3-phosphate. D-Glyceraldehyde 3-phosphate + Orthophosphate + NAD+ <=> 3-Phospho-D-glyceroyl phosphate + NADH + H+ (R01061, EC 1.2.1.12). Catalysed by glyceraldehyde 3-phosphate dehydrogenase (phosphorylating): gap (AWOD_I_0895).
(4) D-Glyceraldehyde 3-phosphate <=> Glycerone phosphate (R01015, EC 5.3.1.1). Catalysed by triosephosphate isomerase (TIM): tpiA (AWOD_I_2468).
(5) D-Glyceraldehyde 3-phosphate + Glycerone phosphate => D-Fructose 1,6-bisphosphate. D-Fructose 1,6-bisphosphate <=> Glycerone phosphate + D-Glyceraldehyde 3-phosphate (R01068, EC 4.1.2.13). Catalysed by fructose-bisphosphate aldolase, class II: fbaA (AWOD_I_2241).
(6) D-Fructose 1,6-bisphosphate => D-Fructose 6-phosphate. D-Fructose 1,6-bisphosphate + H2O <=> D-Fructose 6-phosphate + Orthophosphate (R00762, EC 3.1.3.11). Catalysed by fructose-1,6-bisphosphatase II: glpX (AWOD_I_2465); fructose-1,6-bisphosphatase I: fbp (AWOD_I_2414).
(7) D-Fructose 6-phosphate + D-Glyceraldehyde 3-phosphate <=> D-Erythrose 4-phosphate + D-Xylulose 5-phosphate (R01067, EC 2.2.1.1). Catalysed by transketolase: tktA (AWOD_II_0484), tktA (AWOD_I_2244).
(8) D-Erythrose 4-phosphate + Glycerone phosphate => Sedoheptulose 1,7-bisphosphate. Sedoheptulose 1,7-bisphosphate <=> Glycerone phosphate + D-Erythrose 4-phosphate (R01829, EC 4.1.2.13). Catalysed by fructose-bisphosphate aldolase, class II: fbaA.
(9) From the product of step 7: D-Erythrose 4-phosphate + D-Fructose 6-phosphate => Sedoheptulose 7-phosphate + D-Glyceraldehyde 3-phosphate. Sedoheptulose 7-phosphate + D-Glyceraldehyde 3-phosphate <=> D-Erythrose 4-phosphate + D-Fructose 6-phosphate (R08575, EC 2.2.1.2). Catalysed by transaldolase: talB (AWOD_II_0485).
(10) From the product of step 8: Sedoheptulose 1,7-bisphosphate => Sedoheptulose 7-phosphate. Reaction R01845. No gene is listed for this step.
(11) Sedoheptulose 7-phosphate + D-Glyceraldehyde 3-phosphate <=> D-Ribose 5-phosphate + D-Xylulose 5-phosphate (R01641, EC 2.2.1.1). Catalysed by transketolase: tktA.
(12) D-Ribose 5-phosphate <=> D-Ribulose 5-phosphate (R01056, EC 5.3.1.6). Catalysed by ribose 5-phosphate isomerase A: rpiA (AWOD_I_2186).
(13) From the product of step 11: D-Xylulose 5-phosphate => D-Ribulose 5-phosphate. D-Ribulose 5-phosphate <=> D-Xylulose 5-phosphate (R01529, EC 5.1.3.1). Catalysed by ribulose-phosphate 3-epimerase: rpe (AWOD_I_0312).
(14) D-Ribulose 5-phosphate => D-Ribulose 1,5-bisphosphate. ATP + D-Ribulose 5-phosphate <=> ADP + D-Ribulose 1,5-bisphosphate (R01523, EC 2.7.1.19). Catalysed by phosphoribulokinase: cfxP (AWOD_I_2461).

[Further reactions]
  Oxaloacetate => Phosphoenolpyruvate. ATP + Oxaloacetate <=> ADP + Phosphoenolpyruvate + CO2 (R00341, EC 4.1.1.49). Catalysed by phosphoenolpyruvate carboxykinase (ATP): pckA (AWOD_I_2561).
  (S)-Malate <=> Pyruvate + CO2. (S)-Malate + NADP+ <=> Pyruvate + CO2 + NADPH + H+ (R00216, EC 1.1.1.40). Catalysed by malate dehydrogenase (oxaloacetate-decarboxylating)(NADP+): maeB (AWOD_I_0328).

This pathway is Carbon fixation in photosynthetic organisms - Aliivibrio wodanis.
KEGG pathway awd00710
Class: Metabolism > Energy metabolism

[Modules complete in this genome]
  CAM (Crassulacean acid metabolism), dark (M00168)
